# Chromatin organisation > post-translational histone modification > histone arginine methylation > histone methylase (PRMT4)

Organism: Punica granatum
Source: MapMan bin assignment (PLAZA 5.0)

Genes assigned to this bin (1):
- PGR031G2129

Identifier: 12.3.4.2
Parent bin: Chromatin organisation > post-translational histone modification > histone arginine methylation
